Organism: Cardamine hirsuta
Source: MapMan bin assignment (PLAZA 5.0)

Component (1):
CARHR017480

Component (1):
CARHR037700

MapMan bin: DNA damage response > nonhomologous end-joining (NHEJ) repair > Ku70-Ku80 helicase complex
Identifier: 14.4.1
Parent bin: DNA damage response > nonhomologous end-joining (NHEJ) repair
Child terms with annotated genes: DNA damage response > nonhomologous end-joining (NHEJ) repair > Ku70-Ku80 helicase complex > component KU70 (1); DNA damage response > nonhomologous end-joining (NHEJ) repair > Ku70-Ku80 helicase complex > component KU80 (1)
